AMP biosynthesis via de novo pathway in Actinomadura craniellae

Class: Purine metabolism. Proteins placed by automatic annotation (unreviewed entries).

Sub-pathway: AMP from IMP
Step 1 of 2: adenylosuccinate synthase (EC 6.3.4.4). Genes: purA (DPM19_17980, A0A365H3G7), purA (DPM19_22280, A0A365H4R5)
  IMP + L-aspartate + GTP = N(6)-(1,2-dicarboxyethyl)-AMP + GDP + phosphate + 2 H(+) [RHEA:15753]
Step 2 of 2: adenylosuccinate lyase (EC 4.3.2.2). Genes: DPM19_17955 (A0A365H378)
  (2S)-2-[5-amino-1-(5-phospho-beta-D-ribosyl)imidazole-4-carboxamido]succinate = 5-amino-1-(5-phospho-beta-D-ribosyl)imidazole-4-carboxamide + fumarate [RHEA:23920]
  N(6)-(1,2-dicarboxyethyl)-AMP = fumarate + AMP [RHEA:16853]
